Pathway: Fructose and mannose metabolism - Rhodoferax lithotrophicus
KEGG pathway rlh00051
Organism: Rhodoferax lithotrophicus (Prokaryotes > Bacteria > Betaproteobacteria > Rhodoferax)
Derived from the reference map by orthology, which does not show that the pathway is active here.
Only part of this genome's gene assignments is listed here.
Class: Metabolism > Carbohydrate metabolism

[GDP-Man biosynthesis, Fru-6P => GDP-Man (module M01000, complete in this genome)]
1. D-Fructose 6-phosphate <=> D-Mannose 6-phosphate. D-Mannose 6-phosphate <=> D-Fructose 6-phosphate (R00772, EC 5.3.1.8). Catalysed by mannose-1-phosphate guanylyltransferase / mannose-6-phosphate isomerase: MIZ03_4028.
2. D-Mannose 6-phosphate <=> D-Mannose 1-phosphate. Reaction R01818.
3. D-Mannose 1-phosphate => GDP-mannose. GTP + D-Mannose 1-phosphate <=> Diphosphate + GDP-mannose (R00885, EC 2.7.7.13). Catalysed by mannose-1-phosphate guanylyltransferase: MIZ03_2155; mannose-1-phosphate guanylyltransferase / mannose-6-phosphate isomerase: MIZ03_4028.

[Further reactions]
  GDP-mannose => GDP-4-dehydro-6-deoxy-D-mannose. GDP-mannose <=> GDP-4-dehydro-6-deoxy-D-mannose + H2O (R00888, EC 4.2.1.47). Catalysed by GDPmannose 4,6-dehydratase: MIZ03_2250.
  D-Fructose 6-phosphate => D-Fructose 1,6-bisphosphate. ATP + D-Fructose 6-phosphate <=> ADP + D-Fructose 1,6-bisphosphate (R00756, EC 2.7.1.11). Catalysed by ATP-dependent phosphofructokinase / diphosphate-dependent phosphofructokinase: MIZ03_0178.
  D-Fructose 6-phosphate <=> D-Fructose 1,6-bisphosphate. Diphosphate + D-Fructose 6-phosphate <=> Orthophosphate + D-Fructose 1,6-bisphosphate (R00764, EC 2.7.1.90). Catalysed by ATP-dependent phosphofructokinase / diphosphate-dependent phosphofructokinase: MIZ03_0178.

[Modules complete in this genome]
  GDP-Man biosynthesis, Fru-6P => GDP-Man (M01000)
